Polyketide sugar unit biosynthesis - Bifidobacterium eulemuris
KEGG pathway beu00523
Organism: Bifidobacterium eulemuris (Prokaryotes > Bacteria > Actinomycetota > Bifidobacterium)
The steps and any description are KEGG's general ones. This genome's genes are matched to them by orthology.
Class: Metabolism > Metabolism of terpenoids and polyketides

dTDP-L-Rha biosynthesis, Glc-1P => dTDP-L-Rha (module M00793, complete in this genome)
1) D-Glucose 1-phosphate => dTDP-glucose. dTTP + D-Glucose 1-phosphate <=> Diphosphate + dTDP-glucose (R02328, EC 2.7.7.24). Catalysed by glucose-1-phosphate thymidylyltransferase: rfbA (BE0216_08305).
2) dTDP-glucose => dTDP-4-oxo-6-deoxy-D-glucose. dTDP-glucose <=> dTDP-4-oxo-6-deoxy-D-glucose + H2O (R06513, EC 4.2.1.46). Catalysed by dTDP-glucose 4,6-dehydratase: rfbB (BE0216_08275).
3) dTDP-4-oxo-6-deoxy-D-glucose <=> dTDP-4-dehydro-beta-L-rhamnose (R06514, EC 5.1.3.13). Catalysed by dTDP-4-dehydrorhamnose 3,5-epimerase/reductase: BE0216_08280.
4) dTDP-4-dehydro-beta-L-rhamnose => dTDP-L-rhamnose. dTDP-L-rhamnose + NADP+ <=> dTDP-4-dehydro-beta-L-rhamnose + NADPH + H+ (R02777, EC 1.1.1.133). Catalysed by dTDP-4-dehydrorhamnose 3,5-epimerase/reductase: BE0216_08280.

Modules complete in this genome
  dTDP-L-Rha biosynthesis, Glc-1P => dTDP-L-Rha (M00793)
